RNA biosynthesis > DNA-binding transcriptional regulation > helix-turn-helix DNA-binding domain > HOMEO domain > TALE transcription factor family
Solanum tuberosum, MapMan bin assignment (Mercator4 v7, UniTato)

Identifier: 14.5.3.1.4
Parent bin: RNA biosynthesis > DNA-binding transcriptional regulation > helix-turn-helix DNA-binding domain > HOMEO domain
Child terms with annotated genes: RNA biosynthesis > DNA-binding transcriptional regulation > helix-turn-helix DNA-binding domain > HOMEO domain > TALE transcription factor family > KNOX class-I/II transcription factor (9); RNA biosynthesis > DNA-binding transcriptional regulation > helix-turn-helix DNA-binding domain > HOMEO domain > TALE transcription factor family > KNOX class-M transcription factor (1); RNA biosynthesis > DNA-binding transcriptional regulation > helix-turn-helix DNA-binding domain > HOMEO domain > TALE transcription factor family > BEL transcription factor (14)

RNA biosynthesis > DNA-binding transcriptional regulation > helix-turn-helix DNA-binding domain > HOMEO domain > TALE transcription factor family > KNOX class-I/II transcription factor (9):
- Soltu.DM.01G040260
- Soltu.DM.02G020620
- Soltu.DM.03G026430
- Soltu.DM.04G031920
- Soltu.DM.05G009240
- Soltu.DM.07G002530
- Soltu.DM.08G009980
- Soltu.DM.08G026780
- Soltu.DM.12G027800

RNA biosynthesis > DNA-binding transcriptional regulation > helix-turn-helix DNA-binding domain > HOMEO domain > TALE transcription factor family > KNOX class-M transcription factor (1):
Soltu.DM.06G027830

RNA biosynthesis > DNA-binding transcriptional regulation > helix-turn-helix DNA-binding domain > HOMEO domain > TALE transcription factor family > BEL transcription factor (14):
Soltu.DM.11G022800, Soltu.DM.06G029500, Soltu.DM.08G028150, Soltu.DM.11G022320, Soltu.DM.04G034780, Soltu.DM.09G001530, Soltu.DM.04G035890, Soltu.DM.01G049830, Soltu.DM.10G020110, Soltu.DM.02G029880, Soltu.DM.02G008840, Soltu.DM.08G013580, Soltu.DM.01G002850, Soltu.DM.04G035880
